Fructose and mannose metabolism in Novosphingobium subterraneum DSM 12447
Subsystem of EMBL GEMs Novosphingobium subterraneum DSM 12447, a genome-scale metabolic model of Novosphingobium subterraneum DSM 12447. It holds 3 reactions and 3 genes.
The model file names no subsystems; reactions are grouped by the subsystem or pathway that their identifiers have in BiGG, VMH, KEGG or MetaCyc, so a group may be only a fragment of its pathway.

1. Mannose 1 phosphate guanylyltransferase (MAN1PT), EC 2.7.7.13
   GTP + H+ + D-Mannose 1-phosphate -> GDP-D-mannose + Diphosphate  (cytosol)
   Genes: WP_039332237.1

2. L-rhamnose transport via proton symport (RMNt)
   H+ [extracellular space] + L-Rhamnose [extracellular space] -> H+ [cytosol] + L-Rhamnose [cytosol]
   Genes: WP_039332853.1

3. D sorbitol dehydrogenase  D fructose producing (SBTD_D2), EC 1.1.1.15
   NAD+ + D-Sorbitol -> D-Fructose + H+ + NADH  (cytosol)
   Genes: WP_039334953.1